1-deoxy-D-xylulose 5-phosphate biosynthesis in Pseudarcicella hirudinis

Class: Metabolic intermediate biosynthesis. Proteins placed by automatic annotation (unreviewed entries).

Sub-pathway: 1-deoxy-D-xylulose 5-phosphate from D-glyceraldehyde 3-phosphate and pyruvate
Step 1 of 1: 1-deoxy-D-xylulose-5-phosphate synthase (EC 2.2.1.7). Genes: dxs (SAMN04515674_103201, A0A1I5QHS7)
  D-glyceraldehyde 3-phosphate + pyruvate + H(+) = 1-deoxy-D-xylulose 5-phosphate + CO2 [RHEA:12605]
